Organism: Aquilegia oxysepala
Source: MapMan bin assignment (PLAZA 5.0)

Component IDM1 (1):
Aqoxy4G00413

Transposon-derived factor HDP1 (1):
Aqoxy1G03250

Transposon-derived factor HDP2 (1):
Aqoxy7G02511

MapMan bin: Chromatin organisation > DNA methylation > ROS1-mediated DNA demethylation > ROS1-recruitment complex
Identifier: 12.5.3.2
Parent bin: Chromatin organisation > DNA methylation > ROS1-mediated DNA demethylation
Child terms with annotated genes: Chromatin organisation > DNA methylation > ROS1-mediated DNA demethylation > ROS1-recruitment complex > component IDM1 (1); Chromatin organisation > DNA methylation > ROS1-mediated DNA demethylation > ROS1-recruitment complex > transposon-derived factor HDP1 (1); Chromatin organisation > DNA methylation > ROS1-mediated DNA demethylation > ROS1-recruitment complex > transposon-derived factor HDP2 (1)
